RNA processing > RNA surveillance > exosome complex > associated co-factor activities > poly(A) RNA polymerase (TRF4)
Vanilla planifolia, MapMan bin assignment (PLAZA 5.0)

Identifier: 16.4.1.2.5
Parent bin: RNA processing > RNA surveillance > exosome complex > associated co-factor activities

Genes assigned to this bin (2):
- HPP92_007964
- HPP92_008014
